# One carbon pool by folate - Kaistia sp. 32K
KEGG pathway kai00670
Organism: Kaistia sp. 32K (Prokaryotes > Bacteria > Alphaproteobacteria > Kaistia)
Genes are placed on KEGG's reference pathway by orthology. The organism may not use every step.
Class: Metabolism > Metabolism of cofactors and vitamins

Methionine degradation (module M00035, complete in this genome)
1. L-Methionine => S-Adenosyl-L-methionine. Orthophosphate + Diphosphate + S-Adenosyl-L-methionine <=> ATP + L-Methionine + H2O (R00177, EC 2.5.1.6). Catalysed by S-adenosylmethionine synthetase: metK (K32_44930).
2. S-Adenosyl-L-methionine => S-Adenosyl-L-homocysteine. S-Adenosyl-L-methionine + DNA cytosine <=> S-Adenosyl-L-homocysteine + 5-Methylcytosine in DNA (R04858, EC 2.1.1.37). Catalysed by DNA (cytosine-5)-methyltransferase 1: ydiP (K32_14250), K32_48910.
3. S-Adenosyl-L-homocysteine => L-Homocysteine. S-Adenosyl-L-homocysteine + H2O <=> Adenosine + L-Homocysteine (R00192, EC 3.13.2.1). Catalysed by adenosylhomocysteinase: K32_05050, ahcY (K32_45100).
4. L-Serine + L-Homocysteine => L-Cystathionine. L-Serine + L-Homocysteine <=> L-Cystathionine + H2O (R01290, EC 4.2.1.22). Catalysed by cystathionine beta-synthase: K32_08580, K32_37660.

C1-unit interconversion, prokaryotes (module M00140, partly present)
1. Tetrahydrofolate <=> 5,10-Methylenetetrahydrofolate. 5,10-Methylenetetrahydrofolate + Glycine + H2O <=> Tetrahydrofolate + L-Serine (R00945, EC 2.1.2.1). Catalysed by glycine hydroxymethyltransferase: glyA (K32_19680).
2. 5,10-Methylenetetrahydrofolate <=> 5,10-Methenyltetrahydrofolate. 5,10-Methylenetetrahydrofolate + NADP+ <=> 5,10-Methenyltetrahydrofolate + NADPH (R01220, EC 1.5.1.5). Catalysed by methylenetetrahydrofolate dehydrogenase (NADP+) / methenyltetrahydrofolate cyclohydrolase: folD (K32_27910).
3. 5,10-Methenyltetrahydrofolate <=> 10-Formyltetrahydrofolate. 5,10-Methenyltetrahydrofolate + H2O <=> 10-Formyltetrahydrofolate + H+ (R01655, EC 3.5.4.9). Catalysed by methylenetetrahydrofolate dehydrogenase (NADP+) / methenyltetrahydrofolate cyclohydrolase: folD.
4. 10-Formyltetrahydrofolate <=> Tetrahydrofolate. Reaction R00943. No gene is listed for this step.

Further reactions
  L-Cystathionine => L-Cysteine. L-Cystathionine + H2O <=> L-Cysteine + Ammonia + 2-Oxobutanoate (R01001, EC 4.4.1.1). Catalysed by cystathionine gamma-lyase: K32_37670.
  Betaine aldehyde => Betaine. Betaine aldehyde + NAD+ + H2O <=> Betaine + NADH + 2 H+ (R02565, EC 1.2.1.8). Catalysed by betaine-aldehyde dehydrogenase: K32_33950.
  Betaine aldehyde => Betaine. Betaine aldehyde + NADP+ + H2O <=> Betaine + NADPH + 2 H+ (R02566, EC 1.2.1.8). Catalysed by betaine-aldehyde dehydrogenase: K32_33950.
  5-Methyltetrahydrofolate <=> Tetrahydrofolate. 5-Methyltetrahydrofolate + L-Homocysteine <=> Tetrahydrofolate + L-Methionine (R00946, EC 2.1.1.13). Catalysed by 5-methyltetrahydrofolate--homocysteine methyltransferase: K32_30810, K32_30820.
  Tetrahydrofolate <=> 5,10-Methylenetetrahydrofolate. [Protein]-S8-aminomethyldihydrolipoyllysine + Tetrahydrofolate <=> Dihydrolipoylprotein + 5,10-Methylenetetrahydrofolate + Ammonia (R04125, EC 2.1.2.10). Catalysed by glycine cleavage system T protein (aminomethyltransferase): K32_07870, gcvT2 (K32_12060).
  5,10-Methylenetetrahydrofolate <=> Dihydrofolate. dUMP + 5,10-Methylenetetrahydrofolate <=> Dihydrofolate + dTMP (R02101, EC 2.1.1.45). Catalysed by thymidylate synthase: thyA (K32_30160).
  Dihydrofolate <=> Tetrahydrofolate. Tetrahydrofolate + NAD+ <=> Dihydrofolate + NADH + H+ (R00936, EC 1.5.1.3). Catalysed by dihydrofolate reductase: folA (K32_30120).
  Dihydrofolate <=> Tetrahydrofolate. Tetrahydrofolate + NADP+ <=> Dihydrofolate + NADPH + H+ (R00939, EC 1.5.1.3). Catalysed by dihydrofolate reductase: folA.
  5,10-Methylenetetrahydrofolate => 5-Methyltetrahydrofolate. 5-Methyltetrahydrofolate + NAD+ <=> 5,10-Methylenetetrahydrofolate + NADH + H+ (R07168, EC 1.5.1.54). Catalysed by methylenetetrahydrofolate reductase (NADH): metF (K32_30850).
  5,10-Methenyltetrahydrofolate => Folinic acid. Folinic acid <=> 5,10-Methenyltetrahydrofolate + H2O (R02300, EC 2.1.2.10). Catalysed by glycine cleavage system T protein (aminomethyltransferase): K32_07870, gcvT2.
  Folinic acid => 5,10-Methenyltetrahydrofolate. ATP + Folinic acid + H+ <=> ADP + Orthophosphate + 5,10-Methenyltetrahydrofolate (R02301, EC 6.3.3.2). Catalysed by 5-formyltetrahydrofolate cyclo-ligase: K32_35650.
  5,10-Methenyltetrahydrofolate => Tetrahydrofolate. 5'-Phosphoribosylglycinamide + 5,10-Methenyltetrahydrofolate + H2O <=> 5'-Phosphoribosyl-N-formylglycinamide + Tetrahydrofolate (R04326, EC 2.1.2.2). Catalysed by phosphoribosylglycinamide formyltransferase 1: purN (K32_15860).
  10-Formyltetrahydrofolate => Tetrahydrofolate. 10-Formyltetrahydrofolate + H2O <=> Formate + Tetrahydrofolate (R00944, EC 3.5.1.10). Catalysed by formyltetrahydrofolate deformylase: purU (K32_27920).
  10-Formyltetrahydrofolate <=> Tetrahydrofolate. 10-Formyltetrahydrofolate + 5'-Phosphoribosylglycinamide <=> Tetrahydrofolate + 5'-Phosphoribosyl-N-formylglycinamide (R04325, EC 2.1.2.2). Catalysed by phosphoribosylglycinamide formyltransferase 1: purN.
  10-Formyltetrahydrofolate <=> Tetrahydrofolate. 10-Formyltetrahydrofolate + 1-(5'-Phosphoribosyl)-5-amino-4-imidazolecarboxamide <=> Tetrahydrofolate + 1-(5'-Phosphoribosyl)-5-formamido-4-imidazolecarboxamide (R04560, EC 2.1.2.3). Catalysed by phosphoribosylaminoimidazolecarboxamide formyltransferase / IMP cyclohydrolase: purH (K32_42960).
  Folate => Tetrahydrofolate. Tetrahydrofolate + 2 NAD+ <=> Folate + 2 NADH + 2 H+ (R00937, EC 1.5.1.3). Catalysed by dihydrofolate reductase: folA.
  Folate => Tetrahydrofolate. Tetrahydrofolate + 2 NADP+ <=> Folate + 2 NADPH + 2 H+ (R00940, EC 1.5.1.3). Catalysed by dihydrofolate reductase: folA.
  Folate <=> Dihydrofolate. Dihydrofolate + NAD+ <=> Folate + NADH + H+ (R02235, EC 1.5.1.3). Catalysed by dihydrofolate reductase: folA.
  Folate <=> Dihydrofolate. Dihydrofolate + NADP+ <=> Folate + NADPH + H+ (R02236, EC 1.5.1.3). Catalysed by dihydrofolate reductase: folA.

Other genes on the map
  gcvPA (K32_12080): putative glycine dehydrogenase (decarboxylating) subunit 1 [K00282; EC 1.4.4.2]
  K32_12090: glycine dehydrogenase (aminomethyl-transferring) [K00283; EC 1.4.4.2]
  K32_20710: dihydrolipoyl dehydrogenase [K00382; EC 1.8.1.4]
  K32_42610: dihydrolipoyl dehydrogenase [K00382; EC 1.8.1.4]
  gcvH (K32_12070): glycine cleavage system H protein [K02437]

Modules complete in this genome
  Tetrahydrofolate biosynthesis, GTP => THF (M00126)
  Methionine degradation (M00035)
  Cysteine biosynthesis, homocysteine + serine => cysteine (M00338)
  Glycine cleavage system (M00621)
